Pathway: Various types of N-glycan biosynthesis - Acropora digitifera (stony coral)
KEGG pathway adf00513
Organism: Acropora digitifera (stony coral) (Eukaryotes > Animals > other Eumetazoa > Cnidarians)
Derived from the reference map by orthology, which does not show that the pathway is active here.
Class: Metabolism > Glycan biosynthesis and metabolism

Reactions
* (Glc)3 (GlcNAc)2 (Man)9 (PP-Dol)1 + Protein asparagine => Dolichyl diphosphate + (Glc)3 (GlcNAc)2 (Man)9 (Asn)1. Protein asparagine + G00008 <=> Dolichyl diphosphate + G00009 (R05976, EC 2.4.99.18). Catalysed by dolichyl-diphosphooligosaccharide---protein glycosyltransferase: 107336892, 107351495, 107358565; dolichyl-diphosphooligosaccharide---protein glycosyltransferase subunit 1 (ribophorin I): 107332734; dolichyl-diphosphooligosaccharide---protein glycosyltransferase subunit 2 (ribophorin II): 107336777; dolichyl-diphosphooligosaccharide---protein glycosyltransferase subunit DDOST/WBP1: 107357506; dolichyl-diphosphooligosaccharide---protein glycosyltransferase subunit MAGT1/TUSC3: 107340177, 107348061, 107348062; transmembrane protein 258: 107353174; dolichyl-diphosphooligosaccharide--protein glycosyltransferase subunit KCP2: 107333676.
* (GlcNAc)2 (Man)9 (Asn)1 => (GlcNAc)2 (Man)8 (Asn)1. H2O + G00011 <=> D-Mannose + G10694 (R06722, EC 3.2.1.209). Catalysed by endoplasmic reticulum Man9GlcNAc2 1,2-alpha-mannosidase: 107335017.
* (GlcNAc)2 (Man)8 (Asn)1 => (GlcNAc)2 (Man)5 (Asn)1. G10694 + 3 H2O <=> G00012 + 3 D-Mannose (R12479, EC 3.2.1.113). Catalysed by mannosyl-oligosaccharide alpha-1,2-mannosidase: 107355569.
* (GlcNAc)2 (Man)5 (Asn)1 => (GlcNAc)3 (Man)5 (Asn)1. UDP-N-acetyl-D-glucosamine + G00012 <=> UDP + G00013 (R05983, EC 2.4.1.101). Catalysed by alpha-1,3-mannosyl-glycoprotein beta-1,2-N-acetylglucosaminyltransferase: 107340776.
* (GlcNAc)3 (Man)5 (Asn)1 => (GlcNAc)3 (Man)3 (Asn)1. G00013 + 2 H2O <=> G00014 + 2 alpha-D-Mannose (R05984, EC 3.2.1.114). Catalysed by alpha-mannosidase II: 107347367.
* (GlcNAc)3 (Man)3 (Asn)1 => (GlcNAc)4 (Man)3 (Asn)1. UDP-N-acetyl-D-glucosamine + G00014 <=> UDP + G00015 (R05985, EC 2.4.1.143). Catalysed by alpha-1,6-mannosyl-glycoprotein beta-1,2-N-acetylglucosaminyltransferase: 107338785.
* (GlcNAc)4 (Man)3 (Asn)1 => Core fucose. GDP-L-fucose + G00015 <=> GDP + Core fucose (R05988, EC 2.4.1.68). Catalysed by glycoprotein 6-alpha-L-fucosyltransferase: 107333388.
* (GlcNAc)3 (Man)3 (Asn)1 => (GlcNAc)3 (LFuc)1 (Man)3 (Asn)1. GDP-L-fucose + G00014 <=> GDP + G10770 (R09319, EC 2.4.1.68). Catalysed by glycoprotein 6-alpha-L-fucosyltransferase: 107333388.
* (Gal)1 (GlcNAc)3 (LFuc)1 (Man)3 (Asn)1 => (Gal)1 (GlcNAc)2 (LFuc)1 (Man)3 (Asn)1. G13057 + H2O <=> N-Acetyl-D-glucosamine + G13058 (R09323, EC 3.2.1.52). Catalysed by hexosaminidase: 107331962, 107349495.
* UDP-N-acetyl-D-glucosamine + N-Acetyl-D-glucosaminyldiphosphodolichol <=> UDP + N,N'-Chitobiosyldiphosphodolichol (R05970, EC 2.4.1.141). Catalysed by beta-1,4-N-acetylglucosaminyltransferase: 107347279; beta-1,4-N-acetylglucosaminyltransferase: 107332463.
* GDP-D-mannose + N,N'-Chitobiosyldiphosphodolichol <=> GDP + G00003 (R05972, EC 2.4.1.142). Catalysed by beta-1,4-mannosyltransferase: 107356387.
* GDP-D-mannose + G00003 <=> GDP + G00004 (R05973, EC 2.4.1.132). Catalysed by alpha-1,3/alpha-1,6-mannosyltransferase: 107335169.
* UDP-N-acetyl-D-glucosamine + G00015 <=> UDP + G00020 (R05987, EC 2.4.1.145). Catalysed by alpha-1,3-mannosylglycoprotein beta-1,4-N-acetylglucosaminyltransferase A/B: 107351955.
* G00005 + GDP-D-mannose <=> G10526 + GDP (R06127, EC 2.4.1.131). Catalysed by alpha-1,2-mannosyltransferase: 107349468.
* G10526 + GDP-D-mannose <=> G00006 + GDP (R06128, EC 2.4.1.131). Catalysed by alpha-1,2-mannosyltransferase: 107349468.
* GDP-D-mannose + G00004 <=> GDP + G00005 (R06238, EC 2.4.1.257). Catalysed by alpha-1,3/alpha-1,6-mannosyltransferase: 107335169.
* Dolichyl phosphate D-mannose + G00006 <=> Dolichyl phosphate + G10595 (R06258, EC 2.4.1.258). Catalysed by alpha-1,3-mannosyltransferase: 107332168.
* Dolichyl phosphate D-mannose + G10596 <=> Dolichyl phosphate + G10597 (R06260, EC 2.4.1.260). Catalysed by alpha-1,6-mannosyltransferase: 107341875.
* Dolichyl phosphate D-mannose + G10597 <=> Dolichyl phosphate + G00007 (R06261, EC 2.4.1.261). Catalysed by alpha-1,2-mannosyltransferase: 107327492, 107328534.

Interactions and regulation (reference wiring, genes placed by orthology)
* 107335017 [MAN1B] is linked to 107355569 [MAN1A_C] (relation type not given).
* 107355569 [MAN1A_C] is linked to 107340776 [MGAT1] (relation type not given).
* 107340776 [MGAT1] is linked to 107347367 [MAN2] (relation type not given).
* 107347367 [MAN2] is linked to 107338785 [MGAT2] (relation type not given).

Other genes on the map
* 107345100: beta-hexosaminidase subunit alpha-like [K12373; EC 3.2.1.52]
* 107346047: beta-hexosaminidase subunit beta-like [K12373; EC 3.2.1.52]
* 107350236: beta-hexosaminidase 1-like [K12373; EC 3.2.1.52]
* 107350743: beta-hexosaminidase-like [K12373; EC 3.2.1.52]
* 107350744: chitobiase-like [K12373; EC 3.2.1.52]
* 107350746: beta-hexosaminidase-like [K12373; EC 3.2.1.52]
* 107355927: beta-hexosaminidase subunit beta-like [K12373; EC 3.2.1.52]
* 107328532: alpha-1,3-mannosyl-glycoprotein 4-beta-N-acetylglucosaminyltransferase C-like [K13748; EC 2.4.1.201, 2.4.1.145]
* 107333160: alpha-1,3-mannosyl-glycoprotein 4-beta-N-acetylglucosaminyltransferase C-like [K13748; EC 2.4.1.201, 2.4.1.145]
* 107333161: alpha-1,3-mannosyl-glycoprotein 4-beta-N-acetylglucosaminyltransferase C-like [K13748; EC 2.4.1.201, 2.4.1.145]
* 107336078: alpha-1,3-mannosyl-glycoprotein 4-beta-N-acetylglucosaminyltransferase C-like [K13748; EC 2.4.1.201, 2.4.1.145]
* 107344550: alpha-1,3-mannosyl-glycoprotein 4-beta-N-acetylglucosaminyltransferase C-like [K13748; EC 2.4.1.201, 2.4.1.145]
* 107347979: alpha-1,3-mannosyl-glycoprotein 4-beta-N-acetylglucosaminyltransferase C-like [K13748; EC 2.4.1.201, 2.4.1.145]
* 107348679: alpha-1,3-mannosyl-glycoprotein 4-beta-N-acetylglucosaminyltransferase C-like [K13748; EC 2.4.1.201, 2.4.1.145]
* 107352963: alpha-1,3-mannosyl-glycoprotein 4-beta-N-acetylglucosaminyltransferase C-like [K13748; EC 2.4.1.201, 2.4.1.145]
* 107341393: beta-1,4-N-acetylgalactosaminyltransferase 3-like [K09657; EC 2.4.1.244]
* 107329990: carbohydrate sulfotransferase 10-like [K09673; EC 2.8.2.-]
* 107329991: carbohydrate sulfotransferase 9-like [K09673; EC 2.8.2.-]
* 107329992: carbohydrate sulfotransferase 11-like [K09673; EC 2.8.2.-]
* 107335277: carbohydrate sulfotransferase 9-like [K09673; EC 2.8.2.-]
* 107343165: carbohydrate sulfotransferase 14-like [K09673; EC 2.8.2.-]
